A KEGG organism pathway
Organism: Companilactobacillus zhachilii (Prokaryotes > Bacteria > Bacilli > Companilactobacillus)
Derived from the reference map by orthology, which does not show that the pathway is active here.

## Genes
* recJ (D1B17_07240): single-stranded-DNA-specific exonuclease RecJ [K07462; EC 3.1.-.-]
* ssb (D1B17_07130): single-stranded DNA-binding protein [K03111]
* ssb (D1B17_12665): single-stranded DNA-binding protein [K03111]
* recF (D1B17_12685): DNA replication/repair protein RecF [K03629]
* recO (D1B17_06230): DNA repair protein RecO [K03584]
* recR (D1B17_02960): recombination protein RecR [K06187]
* recA (D1B17_09040): recombinase RecA [K03553]
* polA (D1B17_07995): DNA polymerase I [K02335; EC 2.7.7.7]
* ruvA (D1B17_03145): Holliday junction branch migration protein RuvA [K03550]
* ruvB (D1B17_03150): Holliday junction branch migration DNA helicase RuvB [K03551; EC 5.6.2.4]
* recG (D1B17_07575): ATP-dependent DNA helicase RecG [K03655; EC 5.6.2.4]
* D1B17_04965: ATP-dependent RecD-like DNA helicase [K03581; EC 3.1.11.5]
* D1B17_05625: DNA polymerase III subunit alpha [K02337; EC 2.7.7.7]
* D1B17_07335: PolC-type DNA polymerase III [K03763; EC 2.7.7.7]
* dnaN (D1B17_12695): DNA polymerase III subunit beta [K02338; EC 2.7.7.7]
* dnaX (D1B17_02950): DNA polymerase III subunit gamma/tau [K02343; EC 2.7.7.7]
* holA (D1B17_05175): DNA polymerase III subunit delta [K02340; EC 2.7.7.7]
* D1B17_02980: DNA polymerase III subunit delta' [K02341; EC 2.7.7.7]
* D1B17_03565: exonuclease [K02342; EC 2.7.7.7]
* priA (D1B17_07660): primosomal protein N' [K04066; EC 5.6.2.4]

This pathway is Homologous recombination - Companilactobacillus zhachilii.
KEGG pathway lzh03440
Class: Genetic Information Processing > Replication and repair
